Organism: Mycolicibacterium arabiense. Proteins placed by automatic annotation (unreviewed entries).

Sub-pathway: heme O from protoheme
Step 1 of 1: heme o synthase (EC 2.5.1.141). Genes: ctaB (MARA_13550, A0A7I7RTJ9)
  heme b + (2E,6E)-farnesyl diphosphate + H2O = Fe(II)-heme o + diphosphate [RHEA:28070]

Pathway: heme O biosynthesis (porphyrin-containing compound metabolism) in Mycolicibacterium arabiense.
